# Vesicle trafficking > target membrane tethering > Exocyst complex > EXO70 component

Organism: Arabidopsis thaliana
Source: MapMan bin assignment (Mercator4 X4, Ensembl Plants 39)

Genes assigned to this bin (19):
- EXO70D3 (exocyst subunit exo70 family protein D3)
- EXO70A3 (exocyst subunit exo70 family protein A3)
- EXO70H7 (exocyst subunit exo70 family protein H7)
- EXO70C1 (exocyst subunit exo70 family protein C1)
- EXO70H1 (exocyst subunit exo70 family protein H1)
- EXO70H5 (exocyst subunit exo70 family protein H5)
- EXO70H8 (exocyst subunit exo70 family protein H8)
- EXO70B2 (exocyst subunit exo70 family protein B2)
- EXO70E2 (exocyst subunit exo70 family protein E2)
- EXO70C2 (exocyst subunit exo70 family protein C2)
- EXO70H2 (exocyst subunit exo70 family protein H2)
- EXO70E1 (exocyst subunit exo70 family protein E1)
- EXO70H6 (exocyst subunit exo70 family protein H6)
- EXO70D1 (exocyst subunit exo70 family protein D1)
- EXO70A1 (exocyst subunit exo70 family protein A1)
- EXO70G2 (exocyst subunit exo70 family protein G2)
- EXO70H3 (exocyst subunit exo70 family protein H3)
- EXO70H4 (exocyst subunit exo70 family protein H4)
- EXO70D2 (exocyst subunit exo70 family protein D2)

Identifier: 22.7.3.1
Parent bin: Vesicle trafficking > target membrane tethering > Exocyst complex
